MapMan bin: Polyamine metabolism > spermidine biosynthesis > S-adenosyl methionine decarboxylase
Species: Oryza sativa Kitaake
Database: MapMan bin assignment (PLAZA 5.0)
Identifier: 8.2.1
Parent bin: Polyamine metabolism > spermidine biosynthesis

Genes assigned to this bin (4):
OsKitaake02g243600, OsKitaake04g185200, OsKitaake05g030650, OsKitaake09g104500
